Noncanonical activation of NOTCH3

Organism: Xenopus tropicalis
Source: Reactome R-XTR-9017802; GO: Notch signaling pathway (GO:0007219)

Inferred computationally, by protein orthology, from the curated human pathway; names of forms and residue numbers follow that pathway's proteins.

Parent pathway: NOTCH3 Activation and Transmission of Signal to the Nucleus

PMID: 19483673, 19640841

Steps in order:

Step 1: NOTCH3 binds YBX1
Inputs: NOTCH3 [plasma membrane] + YBX1 [extracellular region]
Outputs: YBX1:NOTCH3 [plasma membrane]
Where:
  NOTCH3 = complex of NOTCH3(1572-2321) (notch1), 14xGlcS-10xFucT-4xFucS-NOTCH3(40-1571) (notch1)
  14xGlcS-10xFucT-4xFucS-NOTCH3(40-1571) (notch1): with O-fucosyl-L-threonine at 173, O-fucosyl-L-threonine at 211, O-fucosyl-L-threonine at 250, O-fucosyl-L-threonine at 290, O-fucosyl-L-threonine at 328, O-fucosyl-L-threonine at 445, O-fucosyl-L-serine at 671, O-fucosyl-L-threonine at 748, O-fucosyl-L-serine at 863, O-fucosyl-L-threonine at 938, O-fucosyl-L-threonine at 1098, O-fucosyl-L-serine at 1136, O-fucosyl-L-threonine at 1181, O-fucosyl-L-serine at 1349, O-glucosyl-L-serine at 84, O-glucosyl-L-serine at 125, O-glucosyl-L-serine at 357, O-glucosyl-L-serine at 437, O-glucosyl-L-serine at 475, O-glucosyl-L-serine at 513, O-glucosyl-L-serine at 588, O-glucosyl-L-serine at 626, O-glucosyl-L-serine at 663, O-glucosyl-L-serine at 740, O-glucosyl-L-serine at 893, O-glucosyl-L-serine at 968, O-glucosyl-L-serine at 1128, O-glucosyl-L-serine at 1252
  YBX1:NOTCH3 = complex of NOTCH3, YBX1
PMID: 19483673, 19640841
Followed by: step 2

Step 2: Gamma-secretase cleaves YBX1:NOTCH3
Inputs: YBX1:NOTCH3 [plasma membrane]
Outputs: NICD3 (notch1) [cytosol]
Enzyme or catalyst: gamma-secretase complex [plasma membrane], aspartic-type endopeptidase activity (active unit: PSEN) (EC 3.4.23.-)
Where:
  gamma-secretase complex = complex of PSENEN, NCSTN, APH1A, PSEN
  PSEN = any of PSEN2, PSEN1
  PSEN2 = complex of PSEN2(298-448), PSEN2(1-297)
  PSEN1 = complex of PSEN1(299-467), PSEN1(1-298)
PMID: 19640841

Genes (7): aph1a, ncstn, notch1, psen1, psen2, psenen, ybx1